Intraflagellar transport proteins binding to dynein
Bos taurus pathway, WikiPathways WP4532
This pathway was inferred from Homo sapiens pathway WP4532.gpml (WP4532_r134753) with a 100.0% conversion rate.
Classified as: transport pathway; neuron; ciliary neurotrophic factor signaling pathway

Intraflagellar transport proteins (IFT) binding to dynein 1 and dynein 2

Steps of the pathway (the order is not curated; it follows the arrows of the diagram):
1. DYNLL2:DYNLT1 (LOC101902787):DYNC1LI1:DYNC1H1:DYNLRB1:DYNLL1:DYNC1I2:DYNC1I1:DYNLRB2:DYNLT3:DYNC1LI2 complex binds (WDR35, IFT122, IFT140, WDR19, IFT22, HSPB11 (IFT25), IFT27, IFT43, IFT46, IFT80, IFT81)
2. DYNLT2B:DYNC2I2:DYNC2H1:DYNC2LI1:DYNC2I1:DYNLL2:DYNLT1 (LOC101902787):DYNLRB1:DYNLL1:DYNLRB2:DYNLT3 complex binds (WDR35, IFT122, IFT140, WDR19, IFT22, HSPB11 (IFT25), IFT27, IFT43, IFT46, IFT80, IFT81)

Gene products (27): WDR35, IFT122, IFT140, WDR19, IFT22, IFT25, IFT27, IFT43, IFT46, IFT80, IFT81, DYNLL2, DYNLT2B, LOC101902787, DYNC1LI1, DYNC2I2, DYNC1H1, DYNLRB1, DYNC2H1, DYNC2LI1, DYNLL1, DYNC1I2, DYNC1I1, DYNLRB2, DYNC2I1, DYNLT3, DYNC1LI2

Diagram labels: IFT-A; IFT-B2; IFT-B1; Intraflagellar transport proteins; Dynein 1; Dynein 2; Heavy chain; Intermediate chain(s); Light intermediate chain(s); Light chains
References:
- Roberts AJ (2018) Emerging mechanisms of dynein transport in thecytoplasm versus the cilium. Biochem Soc Trans. PMID 30065109